Sterol Biosynthesis in Flavobacterium antarcticum DSM 19726
Subsystem of EMBL GEMs Flavobacterium antarcticum DSM 19726, a genome-scale metabolic model of Flavobacterium antarcticum DSM 19726. It holds 3 reactions and 1 gene.
The model file names no subsystems; reactions are grouped by the subsystem or pathway that their identifiers have in BiGG, VMH, KEGG or MetaCyc, so a group may be only a fragment of its pathway.

reaction | equation | compartment | EC | gene rule | PMID
MEVK4: Mevalonate kinase  utp | UTP + R Mevalonate → H+ + UDP + R 5 Phosphomevalonate | cytosol | 2.7.1.36 | - | -
PMEVK: Phosphomevalonate kinase | ATP + R 5 Phosphomevalonate → ADP + R 5 Diphosphomevalonate | cytosol | 2.7.4.2 | - | -
DPMVD: Diphosphomevalonate decarboxylase | ATP + R 5 Diphosphomevalonate → ADP + CO2 + Isopentenyl diphosphate + Phosphate | cytosol | 4.1.1.33 | WP_022826553.1 | -